One subsystem of EMBL GEMs Actinoplanes philippinensis DSM 43019, a genome-scale metabolic model of Actinoplanes philippinensis DSM 43019: 8 reactions and 2 genes.
The model file names no subsystems; reactions are grouped by the subsystem or pathway that their identifiers have in BiGG, VMH, KEGG or MetaCyc, so a group may be only a fragment of its pathway.

- O2 + Ethanesulfonate + Flavin mononucleotide reduced -> Acetaldehyde + FMN + H+ + H2O + Sulfite in the cytosol. FMN dependent monooxygenase  ethanesulfonate, encoded by WP_093612933.1.
- 4 H+ + 3 NADPH + Sulfite -> 3 H2O + Hydrogen sulfide + 3 NADP+ in the cytosol. Sulfite reductase  NADPH2 (EC 1.8.1.2), encoded by WP_093613898.1.
- Methanesulfonate + O2 + Flavin mononucleotide reduced -> Formaldehyde + FMN + H+ + H2O + Sulfite in the cytosol. FmnRD dependent monooxygenase  methanesulfonate, encoded by WP_093612933.1.
- O2 + Butanesulfonate + Flavin mononucleotide reduced -> Butanal + FMN + H+ + H2O + Sulfite in the cytosol. FMN dependent monooxygenase  butanesulfonate, encoded by WP_093612933.1.
- O2 + Flavin mononucleotide reduced + Hexanesulfonate -> FMN + H+ + H2O + Sulfite + Hexanal in the cytosol. FMN dependent monooxygenase  hexanesulfonate, encoded by WP_093612933.1.
- O2 + Taurine + Flavin mononucleotide reduced -> FMN + H+ + H2O + Sulfite + Aminoacetaldehyde in the cytosol. FMN dependent monooxygenase  taurine, encoded by WP_093612933.1.
- O2 + Flavin mononucleotide reduced + Sulfoacetate -> FMN + Glyoxylate + H+ + H2O + Sulfite in the cytosol. FMN dependent monooxygenase  sulfoacetate, encoded by WP_093612933.1.
- O2 + Flavin mononucleotide reduced + Isethionate -> FMN + Glycolaldehyde + H+ + H2O + Sulfite in the cytosol. FMN dependent monooxygenase  isethionate, encoded by WP_093612933.1.

Subsystem: Phosphate and sulfur